Lysine biosynthesis in Clostridia bacterium CIM:MAG 611 (metagenomic species pangenome msp_1460)
Subsystem of Gut microbiome atlas model msp_1460, a genome-scale metabolic model of Clostridia bacterium CIM:MAG 611 (metagenomic species pangenome msp_1460). It holds 10 reactions.
The model file names no subsystems; reactions are grouped by the subsystem or pathway that their identifiers have in BiGG, VMH, KEGG or MetaCyc, so a group may be only a fragment of its pathway.

- H2O + N-acetyl-LL-2,6-diaminopimelate => Acetate + LL-2,6-Diaminopimelate in the cytosol. N6-Acetyl-LL-2,6-diaminoheptanedioate amidohydrolase (EC 3.5.1.47), no gene assigned.
- H2O + N-Succinyl-L-2,6-diaminopimelate <=> Succinate + LL-2,6-Diaminopimelate in the cytosol. N-Succinyl-LL-2,6-diaminoheptanedioate amidohydrolase (EC 3.5.1.18), no gene assigned.
- LL-2,6-Diaminopimelate <=> meso-2,6-Diaminopimelate in the cytosol. LL-2,6-Diaminoheptanedioate 2-epimerase (EC 5.1.1.7), no gene assigned.
- H2O + NADP + meso-2,6-Diaminopimelate <=> NADPH + NH3 + H+ + L-2-Amino-6-oxopimelate in the cytosol. meso-2,6-diaminoheptanedioate:NADP+ oxidoreductase (deaminating) (EC 1.4.1.16), no gene assigned.
- ATP + meso-2,6-Diaminopimelate + UDP-N-acetylmuramoyl-L-alanyl-D-glutamate => ADP + Phosphate + H+ + UDP-N-acetylmuramoyl-L-alanyl-D-gamma-glutamyl-meso-2-6-diaminopimelate in the cytosol. UDP-N-acetylmuramoyl-L-alanyl-D-glutamate:meso-2,6- (EC 6.3.2.13), no gene assigned.
- ATP + Ala-Ala + UDP-N-acetylmuramoyl-L-alanyl-D-gamma-glutamyl-meso-2-6-diaminopimelate => ADP + Phosphate + H+ + UDP-N-acetylmuramoyl-L-alanyl-D-glutamyl-6-carboxy-L-lysyl-D-alanyl- D-alanine in the cytosol. UDP-N-acetylmuramoyl-L-alanyl-D-glutamyl-meso-2,6- (EC 6.3.2.10, 6.3.2.15), no gene assigned.
- 2-Oxoglutarate + LL-2,6-Diaminopimelate => H2O + L-Glutamate + H+ + tetrahydrodipicolinate in the cytosol. LL-2,6-diaminoheptanedioate:2-oxoglutarate aminotransferase (EC 2.6.1.83), no gene assigned.
- 2-Oxoglutarate + N-acetyl-LL-2,6-diaminopimelate <=> L-Glutamate + L-2-Acetamido-6-oxopimelate in the cytosol. Acetyl-L,L-diaminopimelate aminotransferase (EC 2.6.1.-), no gene assigned.
- H2O + Acetyl-CoA + tetrahydrodipicolinate <=> CoA + L-2-Acetamido-6-oxopimelate in the cytosol. Acetyl-CoA:L-2,3,4,5-tetrahydrodipicolinate N2-acetyltransferase (EC 2.3.1.89), no gene assigned.
- NADP + tetrahydrodipicolinate <=> NADPH + H+ + Dihydrodipicolinate in the cytosol. 2,3,4,5-Tetrahydrodipicolinate:NADP+ oxidoreductase (EC 1.3.1.26), no gene assigned.